Pathway: Citrate cycle (TCA cycle) - Colobus angolensis palliatus (Angola colobus)
KEGG pathway cang00020
Organism: Colobus angolensis palliatus (Angola colobus) (Eukaryotes > Animals > Mammals > Primates)
Derived from the reference map by orthology, which does not show that the pathway is active here.
Class: Metabolism > Carbohydrate metabolism

The citrate cycle (TCA cycle, Krebs cycle) is an important aerobic pathway for the final steps of the oxidation of carbohydrates and fatty acids. The cycle starts with acetyl-CoA, the activated form of acetate, derived from glycolysis and pyruvate oxidation for carbohydrates and from beta oxidation of fatty acids. The two-carbon acetyl group in acetyl-CoA is transferred to the four-carbon compound of oxaloacetate to form the six-carbon compound of citrate. In a series of reactions two carbons in citrate are oxidized to CO2 and the reaction pathway supplies NADH for use in the oxidative phosphorylation and other metabolic processes. The pathway also supplies important precursor metabolites including 2-oxoglutarate. At the end of the cycle the remaining four-carbon part is transformed back to oxaloacetate. According to the genome sequence data, many organisms seem to lack genes for the full cycle, but contain genes for specific segments.

Citrate cycle (TCA cycle, Krebs cycle) (module M00009, complete in this genome):
Step 1: Acetyl-CoA + Oxaloacetate <=> Citrate. Citrate + CoA <=> Acetyl-CoA + H2O + Oxaloacetate (R00351, EC 2.3.3.1). Catalysed by citrate synthase: 105500546.
Step 2: Citrate <=> Isocitrate. Citrate <=> cis-Aconitate + H2O (R01325, EC 4.2.1.3). Catalysed by aconitate hydratase: ACO2 (105514002), ACO1 (105516445). Then: Isocitrate <=> cis-Aconitate + H2O (R01900, EC 4.2.1.3). Catalysed by aconitate hydratase: ACO2, ACO1. Alternatively: Citrate <=> Isocitrate (R01324, EC 4.2.1.3). Catalysed by aconitate hydratase: ACO2, ACO1.
Step 3: Isocitrate => 2-Oxoglutarate. Isocitrate + NADP+ <=> Oxalosuccinate + NADPH + H+ (R01899, EC 1.1.1.42). Catalysed by isocitrate dehydrogenase: IDH2 (105516198), IDH1 (105517341), 105526800. Then: Oxalosuccinate <=> 2-Oxoglutarate + CO2 (R00268, EC 1.1.1.42). Catalysed by isocitrate dehydrogenase: IDH2, IDH1, 105526800. Alternatively: Isocitrate + NADP+ <=> 2-Oxoglutarate + CO2 + NADPH + H+ (R00267, EC 1.1.1.42). Catalysed by isocitrate dehydrogenase: IDH2, IDH1, 105526800. Alternatively: Isocitrate + NAD+ <=> 2-Oxoglutarate + CO2 + NADH + H+ (R00709, EC 1.1.1.41). Catalysed by isocitrate dehydrogenase (NAD+): IDH3A (105509251), IDH3B (105512763), IDH3G (105521625).
Step 4: 2-Oxoglutarate + Enzyme N6-(lipoyl)lysine => [Dihydrolipoyllysine-residue succinyltransferase] S-succinyldihydrolipoyllysine. 2-Oxoglutarate + Thiamin diphosphate <=> 3-Carboxy-1-hydroxypropyl-ThPP + CO2 (R00621, EC 1.2.4.2). Catalysed by 2-oxoglutarate dehydrogenase E1 component: OGDH (105515064), OGDHL (105517736). Then: 3-Carboxy-1-hydroxypropyl-ThPP + Enzyme N6-(lipoyl)lysine <=> [Dihydrolipoyllysine-residue succinyltransferase] S-succinyldihydrolipoyllysine + Thiamin diphosphate (R03316, EC 1.2.4.2). Catalysed by 2-oxoglutarate dehydrogenase E1 component: OGDH, OGDHL. Alternatively: 2-Oxoglutarate + Enzyme N6-(lipoyl)lysine <=> [Dihydrolipoyllysine-residue succinyltransferase] S-succinyldihydrolipoyllysine + CO2 (R01700, EC 1.2.4.2). Catalysed by 2-oxoglutarate dehydrogenase E1 component: OGDH, OGDHL.
Step 5: [Dihydrolipoyllysine-residue succinyltransferase] S-succinyldihydrolipoyllysine <=> Succinyl-CoA + Enzyme N6-(dihydrolipoyl)lysine. Succinyl-CoA + Enzyme N6-(dihydrolipoyl)lysine <=> CoA + [Dihydrolipoyllysine-residue succinyltransferase] S-succinyldihydrolipoyllysine (R02570, EC 2.3.1.61). Catalysed by 2-oxoglutarate dehydrogenase E2 component (dihydrolipoamide succinyltransferase): DLST (105517150).
Step 6: Enzyme N6-(dihydrolipoyl)lysine <=> Enzyme N6-(lipoyl)lysine. Enzyme N6-(dihydrolipoyl)lysine + NAD+ <=> Enzyme N6-(lipoyl)lysine + NADH + H+ (R07618, EC 1.8.1.4). Catalysed by dihydrolipoyl dehydrogenase: DLD (105516116).
Step 7: Succinyl-CoA <=> Succinate. GTP + Succinate + CoA <=> GDP + Orthophosphate + Succinyl-CoA (R00432, EC 6.2.1.4). Catalysed by succinyl-CoA synthetase alpha subunit: SUCLG1 (105527491); succinyl-CoA synthetase beta subunit: SUCLA2 (105510092), SUCLG2 (105515366). Alternatively: ITP + Succinate + CoA <=> IDP + Orthophosphate + Succinyl-CoA (R00727, EC 6.2.1.4). Catalysed by succinyl-CoA synthetase alpha subunit: SUCLG1; succinyl-CoA synthetase beta subunit: SUCLA2, SUCLG2.
Step 8: Succinate <=> Fumarate. Quinone + Succinate <=> Hydroquinone + Fumarate (R02164, EC 1.3.5.1). Catalysed by succinate dehydrogenase (ubiquinone) flavoprotein subunit: 105519700; succinate dehydrogenase (ubiquinone) iron-sulfur subunit: SDHB (105506040); succinate dehydrogenase (ubiquinone) cytochrome b560 subunit: 105513932, SDHC (105522928), 105525991; succinate dehydrogenase (ubiquinone) membrane anchor subunit: SDHD (105501018), 105524170.
Step 9: Fumarate <=> (S)-Malate. (S)-Malate <=> Fumarate + H2O (R01082, EC 4.2.1.2). Catalysed by fumarate hydratase, class II: FH (105521482).
Step 10: (S)-Malate <=> Oxaloacetate. (S)-Malate + NAD+ <=> Oxaloacetate + NADH + H+ (R00342, EC 1.1.1.37). Catalysed by malate dehydrogenase: MDH1 (105513714); malate dehydrogenase: MDH2 (105503352), 105518232.

Pyruvate oxidation, pyruvate => acetyl-CoA (module M00307, complete in this genome):
Step 1: Pyruvate + Thiamin diphosphate => 2-(alpha-Hydroxyethyl)thiamine diphosphate. Pyruvate + Thiamin diphosphate <=> 2-(alpha-Hydroxyethyl)thiamine diphosphate + CO2 (R00014, EC 1.2.4.1). Catalysed by pyruvate dehydrogenase E1 component subunit alpha: 105500603, PDHA2 (105505171), PDHA1 (105510426); pyruvate dehydrogenase E1 component subunit beta: PDHB (105515408).
Step 2: 2-(alpha-Hydroxyethyl)thiamine diphosphate + Enzyme N6-(lipoyl)lysine <=> [Dihydrolipoyllysine-residue acetyltransferase] S-acetyldihydrolipoyllysine + Thiamin diphosphate (R03270, EC 1.2.4.1). Catalysed by pyruvate dehydrogenase E1 component subunit alpha: 105500603, PDHA2, PDHA1; pyruvate dehydrogenase E1 component subunit beta: PDHB.
Step 3: [Dihydrolipoyllysine-residue acetyltransferase] S-acetyldihydrolipoyllysine <=> Acetyl-CoA + Enzyme N6-(dihydrolipoyl)lysine. Acetyl-CoA + Enzyme N6-(dihydrolipoyl)lysine <=> CoA + [Dihydrolipoyllysine-residue acetyltransferase] S-acetyldihydrolipoyllysine (R02569, EC 2.3.1.12). Catalysed by pyruvate dehydrogenase E2 component (dihydrolipoyllysine-residue acetyltransferase): DLAT (105501196), 105519040.
- Alternative to steps 1-3: Pyruvate => Acetyl-CoA. Pyruvate + CoA + NAD+ <=> Acetyl-CoA + CO2 + NADH + H+ (R00209, EC 1.2.1.104). Catalysed by pyruvate dehydrogenase E1 component subunit alpha: 105500603, PDHA2, PDHA1; pyruvate dehydrogenase E1 component subunit beta: PDHB; dihydrolipoyl dehydrogenase: DLD; pyruvate dehydrogenase E2 component (dihydrolipoyllysine-residue acetyltransferase): DLAT, 105519040.
Step 4: Enzyme N6-(dihydrolipoyl)lysine <=> Enzyme N6-(lipoyl)lysine. Reaction R07618 (DLD), as in step 6 of module M00009.

Further reactions:
- Acetyl-CoA + Oxaloacetate <=> Citrate. ATP + Citrate + CoA <=> ADP + Orthophosphate + Acetyl-CoA + Oxaloacetate (R00352, EC 2.3.3.8). Catalysed by ATP citrate (pro-S)-lyase: ACLY (105503149).
- Oxaloacetate => Phosphoenolpyruvate. GTP + Oxaloacetate <=> GDP + Phosphoenolpyruvate + CO2 (R00431, EC 4.1.1.32). Catalysed by phosphoenolpyruvate carboxykinase (GTP): PCK2 (105503742), PCK1 (105507958).
- Oxaloacetate => Phosphoenolpyruvate. ITP + Oxaloacetate <=> IDP + Phosphoenolpyruvate + CO2 (R00726, EC 4.1.1.32). Catalysed by phosphoenolpyruvate carboxykinase (GTP): PCK2, PCK1.
- Pyruvate => Oxaloacetate. ATP + Pyruvate + HCO3- <=> ADP + Orthophosphate + Oxaloacetate (R00344, EC 6.4.1.1). Catalysed by pyruvate carboxylase: PC (105512104).

Modules complete in this genome:
- Citrate cycle, first carbon oxidation, oxaloacetate => 2-oxoglutarate (M00010)
- Citrate cycle, second carbon oxidation, 2-oxoglutarate => oxaloacetate (M00011)
- Gluconeogenesis, oxaloacetate => fructose-6P (M00003)
- Citrate cycle (TCA cycle, Krebs cycle) (M00009)
- Pyruvate oxidation, pyruvate => acetyl-CoA (M00307)
